A KEGG organism pathway
Organism: Echinicola strongylocentroti (Prokaryotes > Bacteria > Bacteroidota > Echinicola)
The steps and any description are KEGG's general ones. This genome's genes are matched to them by orthology.

Reactions:
Cyclohexane-1-carboxylate => trans-4-Hydroxycyclohexanecarboxylate. Cyclohexane-1-carboxylate + 2 Reduced ferredoxin + Oxygen + 2 H+ <=> trans-4-Hydroxycyclohexanecarboxylate + 2 Oxidized ferredoxin + H2O (R13327, EC 1.14.15.40). Catalysed by 3-phenylpropionate/trans-cinnamate dioxygenase ferredoxin reductase component: DN752_05310; ferredoxin, 2Fe-2S: DN752_05305, DN752_06545, DN752_11245.
Catechol => 2-Hydroxymuconate semialdehyde. Catechol + Oxygen <=> 2-Hydroxymuconate semialdehyde (R00816, EC 1.13.11.2). Catalysed by catechol 2,3-dioxygenase: DN752_23175.
3-Oxoadipyl-CoA => Succinyl-CoA + Acetyl-CoA. Succinyl-CoA + Acetyl-CoA <=> CoA + 3-Oxoadipyl-CoA (R00829, EC 2.3.1.16). Catalysed by acetyl-CoA acyltransferase: DN752_11835.
3-Hydroxypimeloyl-CoA => 3-Oxopimeloyl-CoA. 3-Hydroxypimeloyl-CoA + NAD+ <=> 3-Oxopimeloyl-CoA + NADH + H+ (R05305, EC 1.1.1.35). Catalysed by 3-hydroxyacyl-CoA dehydrogenase: DN752_11825.
3-Oxopimeloyl-CoA => Glutaryl-CoA. 3-Oxopimeloyl-CoA + CoA <=> Glutaryl-CoA + Acetyl-CoA (R05586, EC 2.3.1.16). Catalysed by acetyl-CoA acyltransferase: DN752_11835.
Glutaryl-CoA => Crotonoyl-CoA. Glutaryl-CoA + Electron-transferring flavoprotein <=> Crotonoyl-CoA + Reduced electron-transferring flavoprotein + CO2 (R02488, EC 1.3.8.6). Catalysed by glutaryl-CoA dehydrogenase: DN752_10035, DN752_21655.
(S)-3-Hydroxybutanoyl-CoA => Acetoacetyl-CoA. (S)-3-Hydroxybutanoyl-CoA + NADP+ <=> Acetoacetyl-CoA + NADPH + H+ (R01976, EC 1.1.1.157). Catalysed by 3-hydroxybutyryl-CoA dehydrogenase: DN752_09105, DN752_23115.
Acetoacetyl-CoA => Acetyl-CoA. 2 Acetyl-CoA <=> CoA + Acetoacetyl-CoA (R00238, EC 2.3.1.16, 2.3.1.9). Catalysed by acetyl-CoA C-acetyltransferase: DN752_01875; acetyl-CoA acyltransferase: DN752_11835.
3-Sulfocatechol => 2-Hydroxymuconate. 3-Sulfocatechol + Oxygen + H2O <=> 2-Hydroxymuconate + Sulfite (R07795, EC 1.13.11.2). Catalysed by catechol 2,3-dioxygenase: DN752_23175.

Compounds on the reference map, across all species:
Pyruvate; Acetyl-CoA; Oxaloacetate; Acetaldehyde; Catechol; Succinyl-CoA; Phenol; 4-Hydroxybenzoate; Benzoate; 2,3-Dihydroxybenzoate; 3,4-Dihydroxybenzoate; Acetoacetyl-CoA; Benzoyl-CoA; Glutaryl-CoA; Hydroquinone; 3-Hydroxybenzoate; 2-Hydroxy-2,4-pentadienoate; 2,5-Dihydroxybenzoate; 2-Hydroxymuconate semialdehyde; 3-Oxoadipate; Crotonoyl-CoA; Pimeloyl-CoA; (S)-3-Hydroxybutanoyl-CoA; 3-Carboxy-cis,cis-muconate; 2-Carboxy-2,5-dihydro-5-oxofuran-2-acetate; Benzene; Resorcinol; 2-Maleylacetate; 3-Oxoadipyl-CoA; Glutaconyl-1-CoA; cis,cis-Muconate; 2-Hydroxymuconate; 4-Methoxybenzoate; Benzene-1,2,4-triol; 4-Hydroxybenzoyl-CoA; gamma-Oxalocrotonate; 2-Oxo-2,3-dihydrofuran-5-acetate; 4-Hydroxy-2-oxopentanoate; 2-Pyrone-4,6-dicarboxylate; 3-Hydroxy-cis,cis-muconate; 4-Oxocyclohexanecarboxylate; cis-1,2-Dihydrobenzene-1,2-diol; 4-Carboxy-4-hydroxy-2-oxoadipate; (1E,3E)-4-Hydroxybuta-1,3-diene-1,2,4-tricarboxylate; trans-4-Hydroxycyclohexanecarboxylate; (1E)-4-Oxobut-1-ene-1,2,4-tricarboxylate; 3-Carboxy-2-hydroxymuconate semialdehyde; 4-Carboxy-2-hydroxymuconate semialdehyde; 3-Carboxy-2,5-dihydro-5-oxofuran-2-acetate; 2-Hydroxy-2-hydropyrone-4,6-dicarboxylate; Parapyruvate; 4-Methylene-2-oxoglutarate; (1R,6S)-1,6-Dihydroxycyclohexa-2,4-diene-1-carboxylate; Cyclohexa-1,5-diene-1-carbonyl-CoA; 2-Aminobenzenesulfonate; 3-Sulfocatechol; 3-Hydroxypimeloyl-CoA; 3-Oxopimeloyl-CoA; 6-Carboxyhex-2-enoyl-CoA; 6-Hydroxycyclohex-1-ene-1-carbonyl-CoA; Cyclohexa-2,5-diene-1-carbonyl-CoA; Cyclohexa-1,4-diene-1-carbonyl-CoA; Cyclohex-1-ene-1-carbonyl-CoA; 2-Hydroxycyclohexane-1-carbonyl-CoA; 2-Oxocyclohexane-1-carbonyl-CoA; 6-Oxocyclohex-1-ene-1-carbonyl-CoA; Cyclohexane-1-carboxylate; Cyclohexane-1-carbonyl-CoA; 5-Carboxy-2-pentenoyl-CoA; (S)-5-Oxo-2,5-dihydrofuran-2-acetate; 3,4-Didehydroadipyl-CoA; 3,4-Didehydroadipyl-CoA semialdehyde; 2,3-Epoxy-2,3-dihydrobenzoyl-CoA; 2,6-Dihydroxybenzoate; cis-4-Hydroxycyclohexane-1-carboxylate; 4-Oxocyclohex-2-ene-1-carboxylate; 4-Oxocyclohex-2,5-dienecarboxylate

The pathway described above: Benzoate degradation - Echinicola strongylocentroti
KEGG pathway est00362
Class: Metabolism > Xenobiotics biodegradation and metabolism

Related pathways:
Glycolysis / Gluconeogenesis; Citrate cycle (TCA cycle); Tyrosine metabolism; Phenylalanine metabolism; Chlorocyclohexane and chlorobenzene degradation; Folate biosynthesis
